MapMan bin: DNA damage response > nucleotide excision repair (NER) > multi-functional TFIIh complex > core module > subunit TFB2
Species: Daucus carota
Database: MapMan bin assignment (PLAZA 5.0)
Identifier: 14.6.3.2.5
Parent bin: DNA damage response > nucleotide excision repair (NER) > multi-functional TFIIh complex > core module

Genes assigned to this bin (1):
- DCAR_028090
